# RNA biosynthesis > DNA-dependent RNA polymerase (Pol) complexes > Pol V catalytic components > subunit 1

Organism: Ananas comosus
Source: MapMan bin assignment (PLAZA 5.0)

Genes assigned to this bin (1):
- Aco023234

Identifier: 15.1.5.1
Parent bin: RNA biosynthesis > DNA-dependent RNA polymerase (Pol) complexes > Pol V catalytic components
